MapMan bin: Cellular respiration > oxidative phosphorylation > NADH dehydrogenase complex > non-core modules > alpha subcomplex > component NDUFA3
Species: Zoysia japonica ssp. nagirizaki
Database: MapMan bin assignment (PLAZA 5.0)
Identifier: 2.4.1.4.1.3
Parent bin: Cellular respiration > oxidative phosphorylation > NADH dehydrogenase complex > non-core modules > alpha subcomplex

Genes assigned to this bin (1):
- Zjn_sc00027.1.g03130.1.cf.mkhc
